Organism: [Clostridium] innocuum 2959. Proteins placed by automatic annotation (unreviewed entries).

Other members. Genes: HMPREF1094_03317 (N9V5E5)

Pathway: tetrahydrofolate biosynthesis (cofactor biosynthesis) in [Clostridium] innocuum 2959.
